OPRD1
Organism: Bos taurus

Ligands in cell-cell communication lists:
PDYN (Proenkephalin-B): listed by ConnectomeDB2025; inferred from the human pair; PMID 8624732
PENK (Proenkephalin-A): listed by ConnectomeDB2025; inferred from the human pair; PMID 39009835
POMC (Pro-opiomelanocortin): listed by ConnectomeDB2025; inferred from the human pair; PMID 23800967